Aromatic amino acid biosynthesis in Thermosynechococcus vestitus BP-1

Genome GCF_000011345.1 (Cyanobacteriota); 18 of 23 orthologous groups present.

- AroGA, 3-deoxy-D-arabino-heptulosonate 7-phosphate (DAHP) synthase (COG2876; EC 2.5.1.54): TLL_RS01830 (WP_011056213.1, 343 aa)
- AroG1, 3-deoxy-D-arabino-heptulosonate 7-phosphate (DAHP) synthase (COG0722; EC 2.5.1.54): TLL_RS07970 (WP_011057409.1, 353 aa)
- AroB, 3-dehydroquinate synthetase (COG0337; EC 4.2.3.4): TLL_RS03980 (WP_011056627.1, 368 aa)
- AroQ, 3-dehydroquinate dehydratase (COG0757; EC 4.2.1.10): TLL_RS02525 (WP_164920703.1, 150 aa)
- AroE, Shikimate 5-dehydrogenase (COG0169; EC 1.1.1.25): TLL_RS03005 (WP_011056438.1, 286 aa)
- AroK, Shikimate kinase (COG0703; EC 2.7.1.71): TLL_RS04470 (WP_011056726.1, 183 aa)
- AroA, 5-enolpyruvylshikimate-3-phosphate synthase (COG0128; EC 2.5.1.19): TLL_RS01745 (WP_011056198.1, 440 aa)
- AroC, Chorismate synthase (COG0082; EC 4.2.3.5): TLL_RS02375 (WP_011056316.1, 363 aa)
- AroH, Chorismate mutase AroH (COG4401; EC 5.4.99.5): TLL_RS09150 (WP_011057640.1, 143 aa)
- PheA2, Prephenate dehydratase (COG0077; EC 4.2.1.51): TLL_RS10680 (WP_011057940.1, 282 aa)
- TyrA, Prephenate dehydrogenase (COG0287; EC 1.3.1.12): TLL_RS12385 (WP_164921244.1, 286 aa)
- TrpE, Anthranilate/para-aminobenzoate synthases component I (COG0147): TLL_RS01445 (WP_164920668.1, 457 aa), TLL_RS08490 (WP_011057509.1, 506 aa)
- PabA, Anthranilate/para-aminobenzoate synthase component II (glutamine amidotransferase) (COG0512): TLL_RS07465 (WP_011057311.1, 200 aa)
- TrpD, Anthranilate phosphoribosyltransferase glycosyltransferase domain (COG0547; EC 2.4.2.18): TLL_RS06895 (WP_011057198.1, 350 aa), TLL_RS08710 (WP_011057551.1, 339 aa)
- TrpF, Phosphoribosylanthranilate isomerase (COG0135; EC 5.3.1.24): TLL_RS11525 (WP_011058105.1, 230 aa)
- TrpC, Indole-3-glycerol phosphate synthase (COG0134; EC 4.1.1.48): TLL_RS03560 (WP_011056545.1, 307 aa)
- TrpA, Tryptophan synthase alpha chain (COG0159; EC 4.2.1.20): TLL_RS02255 (WP_164921095.1, 264 aa)
- TrpB, Tryptophan synthase beta chain (COG0133; EC 4.2.1.20): TLL_RS12595 (WP_164921059.1, 412 aa)
Not found in this genome: AroG2 (COG3200), AroD (COG0710), AroK2 (COG1685), PheA (COG1605), TrpB2 (COG1350)
